RNA processing > organelle machinery > pre-mRNA splicing > mitochondrial RNA splicing > splicing factor (CFM9)
Allium sativum, MapMan bin assignment (PLAZA 5.0)

Identifier: 16.11.4.2.7
Parent bin: RNA processing > organelle machinery > pre-mRNA splicing > mitochondrial RNA splicing

Genes assigned to this bin (1):
- Asa4G02794
